LOC103838958 targets (part 2 of 2)
Brassica rapa, PlantRegMap

Product: ethylene-responsive transcription factor 11
Method: promoter motif matches that lie in conserved elements or pass the FunTFBS conservation filter

Targets with a motif in a conserved element, continued:
LOC103842904, LOC103843051, LOC103843266, LOC103843350, LOC103843356, LOC103843375, LOC103843376, LOC103843418, LOC103843424, LOC103843434, LOC103843447, LOC103843464, LOC103843467, LOC103843500, LOC103843547, LOC103843591, LOC103843593, LOC103843649, LOC103843671, LOC103843672, LOC103843674, LOC103843692, LOC103843752, LOC103843753, LOC103843771,
LOC103843775, LOC103843811, LOC103843818, LOC103843819, LOC103843827, LOC103843828, LOC103843854, LOC103843955, LOC103844015, LOC103844019, LOC103844064, LOC103844070, LOC103844080, LOC103844113, LOC103844162, LOC103844178, LOC103844233, LOC103844239, LOC103844258, LOC103844259, LOC103844287, LOC103844320, LOC103844332, LOC103844391, LOC103844400,
LOC103844401, LOC103844412, LOC103844465, LOC103844556, LOC103844558, LOC103844582, LOC103844636, LOC103844699, LOC103844749, LOC103844776, LOC103844789, LOC103844845, LOC103844864, LOC103844997, LOC103845003, LOC103845035, LOC103845084, LOC103845095, LOC103845117, LOC103845181, LOC103845218, LOC103845221, LOC103845235, LOC103845241, LOC103845250,
LOC103845252, LOC103845253, LOC103845307, LOC103845369, LOC103845415, LOC103845416, LOC103845449, LOC103845461, LOC103845516, LOC103845603, LOC103845613, LOC103845618, LOC103845700, LOC103845706, LOC103845721, LOC103845727, LOC103845765, LOC103845766, LOC103845822, LOC103845826, LOC103845888, LOC103845896, LOC103845930, LOC103845980, LOC103846080,
LOC103846098, LOC103846141, LOC103846190, LOC103846208, LOC103846211, LOC103846258, LOC103846285, LOC103846289, LOC103846293, LOC103846309, LOC103846334, LOC103846360, LOC103846364, LOC103846374, LOC103846383, LOC103846389, LOC103846400, LOC103846403, LOC103846443, LOC103846467, LOC103846468, LOC103846498, LOC103846514, LOC103846520, LOC103846584,
LOC103846587, LOC103846641, LOC103846643, LOC103846694, LOC103846702, LOC103846704, LOC103846734, LOC103846735, LOC103846753, LOC103846757, LOC103846760, LOC103846766, LOC103846783, LOC103846785, LOC103846802, LOC103846822, LOC103846898, LOC103846906, LOC103846943, LOC103846968, LOC103846975, LOC103846977, LOC103847043, LOC103847073, LOC103847083,
LOC103847088, LOC103847090, LOC103847119, LOC103847121, LOC103847123, LOC103847133, LOC103847139, LOC103847151, LOC103847158, LOC103847159, LOC103847166, LOC103847167, LOC103847173, LOC103847181, LOC103847184, LOC103847190, LOC103847201, LOC103847227, LOC103847250, LOC103847264, LOC103847268, LOC103847272, LOC103847307, LOC103847338, LOC103847360,
LOC103847362, LOC103847368, LOC103847414, LOC103847417, LOC103847420, LOC103847442, LOC103847462, LOC103847483, LOC103847521, LOC103847524, LOC103847541, LOC103847552, LOC103847558, LOC103847575, LOC103847576, LOC103847595, LOC103847598, LOC103847670, LOC103847690, LOC103847721, LOC103847841, LOC103847942, LOC103847968, LOC103848014, LOC103848046,
LOC103848055, LOC103848069, LOC103848356, LOC103848458, LOC103848477, LOC103848511, LOC103848765, LOC103848811, LOC103848816, LOC103848830, LOC103848861, LOC103848884, LOC103848908, LOC103848914, LOC103849071, LOC103849145, LOC103849211, LOC103849612, LOC103849661, LOC103849665, LOC103849710, LOC103849728, LOC103849753, LOC103849773, LOC103849864,
LOC103849909, LOC103850054, LOC103850074, LOC103850105, LOC103850158, LOC103850180, LOC103850233, LOC103850236, LOC103850293, LOC103850318, LOC103850334, LOC103850359, LOC103850396, LOC103850402, LOC103850415, LOC103850471, LOC103850513, LOC103850517, LOC103850584, LOC103850602, LOC103850610, LOC103850612, LOC103850652, LOC103850676, LOC103850677,
LOC103850679, LOC103850681, LOC103850699, LOC103850708, LOC103850710, LOC103850744, LOC103850780, LOC103850800, LOC103850804, LOC103850836, LOC103850857, LOC103850873, LOC103850909, LOC103850920, LOC103850953, LOC103850961, LOC103850981, LOC103850983, LOC103851009, LOC103851028, LOC103851069, LOC103851096, LOC103851114, LOC103851121, LOC103851184,
LOC103851210, LOC103851301, LOC103851314, LOC103851318, LOC103851319, LOC103851332, LOC103851333, LOC103851385, LOC103851431, LOC103851432, LOC103851458, LOC103851468, LOC103851524, LOC103851526, LOC103851552, LOC103851606, LOC103851720, LOC103851746, LOC103851752, LOC103851788, LOC103851798, LOC103851799, LOC103851867, LOC103851903, LOC103851924,
LOC103851973, LOC103852010, LOC103852053, LOC103852060, LOC103852153, LOC103852157, LOC103852176, LOC103852481, LOC103852543, LOC103852551, LOC103852628, LOC103852638, LOC103852714, LOC103852724, LOC103852725, LOC103852780, LOC103852792, LOC103852845, LOC103852869, LOC103852944, LOC103852945, LOC103853027, LOC103853034, LOC103853097, LOC103853113,
LOC103853221, LOC103853231, LOC103853240, LOC103853248, LOC103853266, LOC103853303, LOC103853336, LOC103853367, LOC103853422, LOC103853469, LOC103853496, LOC103853527, LOC103853534, LOC103853573, LOC103853592, LOC103853752, LOC103853789, LOC103853790, LOC103853859, LOC103853877, LOC103853903, LOC103854065, LOC103854137, LOC103854186, LOC103854213,
LOC103854303, LOC103854311, LOC103854324, LOC103854344, LOC103854347, LOC103854349, LOC103854362, LOC103854436, LOC103854469, LOC103854470, LOC103854554, LOC103854560, LOC103854575, LOC103854633, LOC103854645, LOC103854661, LOC103854684, LOC103854779, LOC103854862, LOC103854863, LOC103854940, LOC103854978, LOC103854992, LOC103855039, LOC103855058,
LOC103855068, LOC103855085, LOC103855135, LOC103855136, LOC103855172, LOC103855195, LOC103855214, LOC103855215, LOC103855220, LOC103855258, LOC103855275, LOC103855327, LOC103855358, LOC103855380, LOC103855407, LOC103855408, LOC103855416, LOC103855425, LOC103855428, LOC103855445, LOC103855448, LOC103855502, LOC103855518, LOC103855522, LOC103855586,
LOC103855595, LOC103855617, LOC103855618, LOC103855636, LOC103855654, LOC103855724, LOC103855759, LOC103855763, LOC103855785, LOC103855811, LOC103855817, LOC103855818, LOC103855845, LOC103855860, LOC103855867, LOC103855880, LOC103855882, LOC103855940, LOC103855950, LOC103855974, LOC103855984, LOC103855991, LOC103856080, LOC103856142, LOC103856249,
LOC103856268, LOC103856301, LOC103856302, LOC103856304, LOC103856312, LOC103856378, LOC103856429, LOC103856456, LOC103856493, LOC103856513, LOC103856528, LOC103856545, LOC103856579, LOC103856635, LOC103856715, LOC103856717, LOC103856720, LOC103856741, LOC103856761, LOC103856800, LOC103856835, LOC103856869, LOC103857063, LOC103857071, LOC103857077,
LOC103857182, LOC103857185, LOC103857198, LOC103857241, LOC103857243, LOC103857361, LOC103857373, LOC103857379, LOC103857383, LOC103857393, LOC103857402, LOC103857404, LOC103857406, LOC103857480, LOC103857489, LOC103857554, LOC103857555, LOC103857597, LOC103857607, LOC103857624, LOC103857659, LOC103857686, LOC103857702, LOC103857850, LOC103857884,
LOC103857886, LOC103857943, LOC103858048, LOC103858053, LOC103858066, LOC103858068, LOC103858112, LOC103858114, LOC103858123, LOC103858142, LOC103858221, LOC103858241, LOC103858289, LOC103858407, LOC103858432, LOC103858446, LOC103858508, LOC103858512, LOC103858515, LOC103858540, LOC103858552, LOC103858562, LOC103858678, LOC103858682, LOC103858687,
LOC103858779, LOC103858803, LOC103858847, LOC103858848, LOC103858863, LOC103858883, LOC103858885, LOC103858887, LOC103858900, LOC103858915, LOC103858984, LOC103858995, LOC103858996, LOC103859011, LOC103859024, LOC103859028, LOC103859044, LOC103859047, LOC103859057, LOC103859060, LOC103859086, LOC103859089, LOC103859100, LOC103859101, LOC103859102,
LOC103859109, LOC103859125, LOC103859128, LOC103859132, LOC103859142, LOC103859195, LOC103859197, LOC103859198, LOC103859267, LOC103859286, LOC103859287, LOC103859288, LOC103859293, LOC103859294, LOC103859302, LOC103859307, LOC103859308, LOC103859322, LOC103859327, LOC103859328, LOC103859331, LOC103859388, LOC103859409, LOC103859410, LOC103859411,
LOC103859413, LOC103859417, LOC103859418, LOC103859419, LOC103859454, LOC103859466, LOC103859554, LOC103859582, LOC103859616, LOC103859623, LOC103859633, LOC103859653, LOC103859721, LOC103859748, LOC103859752, LOC103859770, LOC103859796, LOC103859808, LOC103859834, LOC103859846, LOC103859855, LOC103859895, LOC103859958, LOC103859959, LOC103860007,
LOC103860037, LOC103860073, LOC103860154, LOC103860155, LOC103860158, LOC103860234, LOC103860312, LOC103860319, LOC103860359, LOC103860386, LOC103860430, LOC103860512, LOC103860516, LOC103860562, LOC103860644, LOC103860749, LOC103860804, LOC103860826, LOC103860837, LOC103860878, LOC103860907, LOC103860908, LOC103860926, LOC103860940, LOC103860950,
LOC103861040, LOC103861071, LOC103861075, LOC103861077, LOC103861113, LOC103861136, LOC103861234, LOC103861245, LOC103861246, LOC103861247, LOC103861314, LOC103861441, LOC103861469, LOC103861499, LOC103861508, LOC103861512, LOC103861535, LOC103861600, LOC103861618, LOC103861630, LOC103861832, LOC103861834, LOC103861866, LOC103861891, LOC103861911,
LOC103861949, LOC103861952, LOC103862009, LOC103862019, LOC103862024, LOC103862037, LOC103862094, LOC103862112, LOC103862129, LOC103862163, LOC103862165, LOC103862208, LOC103862233, LOC103862248, LOC103862267, LOC103862272, LOC103862295, LOC103862351, LOC103862372, LOC103862411, LOC103862412, LOC103862481, LOC103862490, LOC103862536, LOC103862617,
LOC103862621, LOC103862717, LOC103862719, LOC103862749, LOC103862768, LOC103862769, LOC103862770, LOC103862853, LOC103862890, LOC103862917, LOC103862927, LOC103862970, LOC103863020, LOC103863063, LOC103863082, LOC103863124, LOC103863131, LOC103863157, LOC103863158, LOC103863195, LOC103863223, LOC103863245, LOC103863270, LOC103863374, LOC103863384,
LOC103863405, LOC103863423, LOC103863424, LOC103863425, LOC103863426, LOC103863427, LOC103863428, LOC103863507, LOC103863603, LOC103863604, LOC103863649, LOC103863746, LOC103863807, LOC103863853, LOC103863944, LOC103863997, LOC103864015, LOC103864032, LOC103864088, LOC103864093, LOC103864119, LOC103864160, LOC103864169, LOC103864199, LOC103864256,
LOC103864260, LOC103864263, LOC103864265, LOC103864291, LOC103864292, LOC103864295, LOC103864325, LOC103864343, LOC103864356, LOC103864425, LOC103864431, LOC103864465, LOC103864484, LOC103864509, LOC103864521, LOC103864545, LOC103864558, LOC103864596, LOC103864672, LOC103864699, LOC103864713, LOC103864740, LOC103864743, LOC103864783, LOC103864859,
LOC103864873, LOC103864885, LOC103864952, LOC103865027, LOC103865044, LOC103865085, LOC103865113, LOC103865165, LOC103865199, LOC103865226, LOC103865253, LOC103865254, LOC103865283, LOC103865311, LOC103865327, LOC103865340, LOC103865395, LOC103865428, LOC103865438, LOC103865457, LOC103865484, LOC103865496, LOC103865544, LOC103865559, LOC103865588,
LOC103865589, LOC103865591, LOC103865611, LOC103865678, LOC103865704, LOC103865722, LOC103865723, LOC103865740, LOC103865746, LOC103865774, LOC103865786, LOC103865828, LOC103865835, LOC103865855, LOC103865867, LOC103865906, LOC103865917, LOC103865964, LOC103865991, LOC103866018, LOC103866030, LOC103866102, LOC103866103, LOC103866111, LOC103866208,
LOC103866241, LOC103866274, LOC103866282, LOC103866360, LOC103866365, LOC103866366, LOC103866406, LOC103866410, LOC103866420, LOC103866446, LOC103866460, LOC103866464, LOC103866480, LOC103866495, LOC103866496, LOC103866547, LOC103866559, LOC103866607, LOC103866620, LOC103866654, LOC103866680, LOC103866694, LOC103866759, LOC103866772, LOC103866774,
LOC103866828, LOC103866853, LOC103866854, LOC103866875, LOC103866896, LOC103866930, LOC103866931, LOC103866961, LOC103866981, LOC103867055, LOC103867058, LOC103867103, LOC103867114, LOC103867135, LOC103867171, LOC103867174, LOC103867182, LOC103867272, LOC103867324, LOC103867358, LOC103867378, LOC103867393, LOC103867396, LOC103867407, LOC103867471,
LOC103867518, LOC103867519, LOC103867521, LOC103867618, LOC103867700, LOC103867710, LOC103867720, LOC103867765, LOC103867816, LOC103867839, LOC103867867, LOC103867877, LOC103867900, LOC103867948, LOC103867960, LOC103867968, LOC103868049, LOC103868064, LOC103868071, LOC103868098, LOC103868110, LOC103868237, LOC103868359, LOC103868360, LOC103868377,
LOC103868378, LOC103868382, LOC103868409, LOC103868498, LOC103868499, LOC103868500, LOC103868550, LOC103868558, LOC103868618, LOC103868622, LOC103868649, LOC103868757, LOC103868789, LOC103868950, LOC103868951, LOC103869018, LOC103869034, LOC103869045, LOC103869122, LOC103869362, LOC103869377, LOC103869412, LOC103869454, LOC103869482, LOC103869485,
LOC103869531, LOC103869566, LOC103869567, LOC103869578, LOC103869595, LOC103869601, LOC103869694, LOC103869699, LOC103869852, LOC103869868, LOC103869869, LOC103869884, LOC103869950, LOC103870004, LOC103870023, LOC103870083, LOC103870104, LOC103870130, LOC103870195, LOC103870196, LOC103870207, LOC103870223, LOC103870240, LOC103870261, LOC103870262,
LOC103870293, LOC103870298, LOC103870302, LOC103870304, LOC103870305, LOC103870308, LOC103870376, LOC103870447, LOC103870448, LOC103870456, LOC103870468, LOC103870481, LOC103870485, LOC103870511, LOC103870527, LOC103870529, LOC103870533, LOC103870540, LOC103870544, LOC103870581, LOC103870586, LOC103870666, LOC103870675, LOC103870706, LOC103870713,
LOC103870725, LOC103870778, LOC103870808, LOC103870837, LOC103870842, LOC103870843, LOC103870888, LOC103870915, LOC103870966, LOC103870973, LOC103870976, LOC103870986, LOC103871034, LOC103871069, LOC103871093, LOC103871109, LOC103871151, LOC103871190, LOC103871217, LOC103871255, LOC103871282, LOC103871291, LOC103871347, LOC103871367, LOC103871371,
LOC103871373, LOC103871384, LOC103871408, LOC103871434, LOC103871466, LOC103871480, LOC103871481, LOC103871488, LOC103871526, LOC103871539, LOC103871564, LOC103871585, LOC103871590, LOC103871591, LOC103871620, LOC103871626, LOC103871628, LOC103871655, LOC103871741, LOC103871750, LOC103871797, LOC103871799, LOC103871813, LOC103871838, LOC103871882,
LOC103871885, LOC103871886, LOC103871895, LOC103871897, LOC103871898, LOC103871983, LOC103872022, LOC103872035, LOC103872038, LOC103872195, LOC103872208, LOC103872315, LOC103872332, LOC103872338, LOC103872390, LOC103872403, LOC103872434, LOC103872472, LOC103872473, LOC103872511, LOC103872566, LOC103872571, LOC103872591, LOC103872635, LOC103872709,
LOC103872715, LOC103872740, LOC103872745, LOC103872785, LOC103872804, LOC103872806, LOC103872843, LOC103872846, LOC103872855, LOC103872895, LOC103872938, LOC103872950, LOC103873001, LOC103873002, LOC103873014, LOC103873043, LOC103873049, LOC103873141, LOC103873170, LOC103873188, LOC103873196, LOC103873205, LOC103873224, LOC103873281, LOC103873310,
LOC103873407, LOC103873416, LOC103873560, LOC103873568, LOC103873726, LOC103873727, LOC103873735, LOC103873747, LOC103873754, LOC103873755, LOC103873761, LOC103873803, LOC103873839, LOC103873859, LOC103873861, LOC103873863, LOC103873865, LOC103873870, LOC103873881, LOC103873938, LOC103873957, LOC103873979, LOC103873992, LOC103874033, LOC103874059,
LOC103874086, LOC103874147, LOC103874166, LOC103874210, LOC103874225, LOC103874226, LOC103874286, LOC103874316, LOC103874418, LOC103874455, LOC103874525, LOC103874539, LOC103874540, LOC103874564, LOC103874579, LOC103874586, LOC103874756, LOC103874757, LOC103874902, LOC103874907, LOC103874909, LOC103874914, LOC103874985, LOC103874992, LOC103875031,
LOC103875052, LOC103875109, LOC103875164, LOC103875220, LOC103875230, LOC103875244, LOC103875247, LOC103875259, LOC103875287, LOC103875289, LOC103875290, LOC103875342, LOC103875346, LOC103875394, LOC103875395, LOC103875416, LOC103875430, TRNAC-GCA, TRNAD-GUC, TRNAE-CUC, TRNAE-UUC, TRNAF-GAA, TRNAG-CCC, TRNAH-GUG, TRNAI-AAU,
TRNAL-AAG, TRNAP-UGG, TRNAQ-CUG, TRNAR-CCU, TRNAR-UCG, TRNAS-AGA, TRNAS-CGA, TRNAS-GCU, TRNAS-UGA, TRNASTOP-CUA, TRNAT-AGU, TRNAT-CGU, TRNAT-UGU, TRNAY-GUA
